One subsystem of EMBL GEMs Methylobacter tundripaludum SV96, a genome-scale metabolic model of Methylobacter tundripaludum SV96: 5 reactions and 6 genes.
The model file names no subsystems; reactions are grouped by the subsystem or pathway that their identifiers have in BiGG, VMH, KEGG or MetaCyc, so a group may be only a fragment of its pathway.

reaction | equation | compartment | EC | gene rule | PMID
Glutamine synthetase | ATP + L-Glutamate + Ammonium -> ADP + L-Glutamine + H+ + Phosphate | cytosol | 6.3.1.2 | WP_006892408.1 | -
Glutaminase | L-Glutamine + H2O -> L-Glutamate + Ammonium | cytosol | 6.3.5.5 | WP_006893583.1 | -
Glutamate Decarboxylase | L-Glutamate + H+ -> 4-Aminobutanoate + CO2 | cytosol | 4.1.1.15 | WP_006890917.1 | -
Glutamate dehydrogenase  NAD | L-Glutamate + H2O + NAD+ -> 2-Oxoglutarate + H+ + NADH + Ammonium | cytosol | 1.4.1.4 | WP_006893321.1 | -
Glutamate synthase (NADPH) | 2-Oxoglutarate + L-Glutamine + H+ + NADPH -> 2 L-Glutamate + NADP+ | cytosol | 1.4.1.13 | WP_006889938.1 and WP_006889939.1 | -

Genes: WP_006892408.1, WP_006890917.1, WP_006893321.1, WP_006893583.1, WP_006889938.1, WP_006889939.1

Subsystem: Glutamate metabolism